Organism: Spheniscus mendiculus. Proteins placed by automatic annotation (unreviewed entries).

Sub-pathway: UMP from uridine
Step 1 of 1: uridine/cytidine kinase (EC 2.7.1.48). Genes: Uckl1 (FQV24_0000862, A0A8J4MNR3), Uck2 (FQV24_0004559, A0A8J4MV83)
  uridine + ATP = UMP + ADP + H(+) [RHEA:16825]
  cytidine + ATP = CMP + ADP + H(+) [RHEA:24674]
Step 1 of 1: uridine/cytidine kinase (EC 2.7.1.48). Genes: UCK1 (FQV24_0001139, A0A8J4IFQ9), UCKL1 (FQV24_0003164, A0A8J4IQL2)
  cytidine + ATP = CMP + ADP + H(+) [RHEA:24674]
  uridine + ATP = UMP + ADP + H(+) [RHEA:16825]

Sub-pathway: uracil from uridine (phosphorylase route)
Step 1 of 1: uridine phosphorylase (EC 2.4.2.3); pyrimidine-nucleoside phosphorylase (EC 2.4.2.2). Genes: Upp1 (FQV24_0011813, A0A8J4IQB4), Upp2 (FQV24_0014207, A0A8J4ITB8)
  uridine + phosphate = alpha-D-ribose 1-phosphate + uracil [RHEA:24388]

Pathway: UMP biosynthesis via salvage pathway (pyrimidine metabolism) in Spheniscus mendiculus.
